Protein homeostasis > protein quality control > Hsp60 chaperone system > Hsp60-co-chaperone (Hsp10)
Manihot esculenta, MapMan bin assignment (MapMan store resource 540)

Identifier: 19.1.7.3
Parent bin: Protein homeostasis > protein quality control > Hsp60 chaperone system

Genes assigned to this bin (5):
- LOC110629589 (10 kDa chaperonin, mitochondrial)
- LOC110604692 (10 kDa chaperonin, mitochondrial)
- LOC110614436 (10 kDa chaperonin 1, chloroplastic)
- LOC110603265 (10 kDa chaperonin, mitochondrial)
- LOC110601271 (10 kDa chaperonin, mitochondrial)
